1 2 Propanediol Catabolism in Herpetosiphon geysericola DSM 7119
Subsystem of EMBL GEMs Herpetosiphon geysericola DSM 7119, a genome-scale metabolic model of Herpetosiphon geysericola DSM 7119. It holds 3 reactions.
The model file names no subsystems; reactions are grouped by the subsystem or pathway that their identifiers have in BiGG, VMH, KEGG or MetaCyc, so a group may be only a fragment of its pathway.

1. R Propane 1 2 diol dehydratase
   (R)-Propane-1,2-diol → H2O + Propanal  (cytosol)

2. Alcohol dehydrogenase Propanal, EC 1.1.1.202
   H+ + NADH + Propanal ⇌ NAD+ + 1-Propanol  (cytosol)

3. Methylmalonate-semialdehyde dehydrogenase (propanol), EC 1.2.1.87
   CoA + NAD+ + Propanal ⇌ H+ + NADH + Propanoyl-CoA  (cytosol)